A KEGG organism pathway
Organism: Pectobacterium punjabense (Prokaryotes > Bacteria > Enterobacteria > Pectobacterium)
Projected from a reference pathway through KEGG orthologs, so not all of it need apply to this organism.

Reaction sequence 1:
1. Pyruvate => (S)-2-Acetolactate. (S)-2-Acetolactate + CO2 <=> 2 Pyruvate (R00226, EC 2.2.1.6). Catalysed by acetolactate synthase I/II/III large subunit: E2566_00985, alsS (E2566_03630), ilvI (E2566_18225), ilvB (E2566_18325); acetolactate synthase I/III small subunit: ilvN (E2566_18220), E2566_18330; acetolactate synthase II small subunit: ilvM (E2566_00990).
2. (S)-2-Acetolactate <=> 3-Hydroxy-3-methyl-2-oxobutanoic acid (R05071, EC 1.1.1.86). Catalysed by ketol-acid reductoisomerase: ilvC (E2566_20450).
3. 3-Hydroxy-3-methyl-2-oxobutanoic acid <=> (R)-2,3-Dihydroxy-3-methylbutanoate. (R)-2,3-Dihydroxy-3-methylbutanoate + NADP+ <=> 3-Hydroxy-3-methyl-2-oxobutanoic acid + NADPH + H+ (R04440, EC 1.1.1.86). Catalysed by ketol-acid reductoisomerase: ilvC.
* Alternative to steps 2-3: (S)-2-Acetolactate => (R)-2,3-Dihydroxy-3-methylbutanoate. (R)-2,3-Dihydroxy-3-methylbutanoate + NADP+ <=> (S)-2-Acetolactate + NADPH + H+ (R04439, EC 1.1.1.86). Catalysed by ketol-acid reductoisomerase: ilvC.
4. (R)-2,3-Dihydroxy-3-methylbutanoate => 3-Methyl-2-oxobutanoic acid. (R)-2,3-Dihydroxy-3-methylbutanoate <=> 3-Methyl-2-oxobutanoic acid + H2O (R04441, EC 4.2.1.9). Catalysed by dihydroxy-acid dehydratase: ilvD (E2566_01000).
5. 3-Methyl-2-oxobutanoic acid => L-Valine. L-Valine + 2-Oxoglutarate <=> 3-Methyl-2-oxobutanoic acid + L-Glutamate (R01214, EC 2.6.1.42). Catalysed by branched-chain amino acid aminotransferase: E2566_00995, E2566_14125.
6. New starting compound: 2-Oxobutanoate => (S)-2-Aceto-2-hydroxybutanoate. Pyruvate + 2-Oxobutanoate <=> (S)-2-Aceto-2-hydroxybutanoate + CO2 (R08648, EC 2.2.1.6). Catalysed by acetolactate synthase I/II/III large subunit: E2566_00985, alsS, ilvI, ilvB; acetolactate synthase I/III small subunit: ilvN, E2566_18330; acetolactate synthase II small subunit: ilvM.
7. (S)-2-Aceto-2-hydroxybutanoate <=> (R)-3-Hydroxy-3-methyl-2-oxopentanoate (R05069, EC 1.1.1.86). Catalysed by ketol-acid reductoisomerase: ilvC.
8. (R)-3-Hydroxy-3-methyl-2-oxopentanoate <=> (R)-2,3-Dihydroxy-3-methylpentanoate. (R)-2,3-Dihydroxy-3-methylpentanoate + NADP+ <=> (R)-3-Hydroxy-3-methyl-2-oxopentanoate + NADPH + H+ (R05068, EC 1.1.1.86). Catalysed by ketol-acid reductoisomerase: ilvC.
9. (R)-2,3-Dihydroxy-3-methylpentanoate => (S)-3-Methyl-2-oxopentanoic acid. (R)-2,3-Dihydroxy-3-methylpentanoate <=> (S)-3-Methyl-2-oxopentanoic acid + H2O (R05070, EC 4.2.1.9). Catalysed by dihydroxy-acid dehydratase: ilvD.
10. (S)-3-Methyl-2-oxopentanoic acid => L-Isoleucine. L-Isoleucine + 2-Oxoglutarate <=> (S)-3-Methyl-2-oxopentanoic acid + L-Glutamate (R02199, EC 2.6.1.42). Catalysed by branched-chain amino acid aminotransferase: E2566_00995, E2566_14125.

Reaction sequence 2:
1. 3-Methyl-2-oxobutanoic acid + Acetyl-CoA => alpha-Isopropylmalate. alpha-Isopropylmalate + CoA <=> Acetyl-CoA + 3-Methyl-2-oxobutanoic acid + H2O (R01213, EC 2.3.3.13). Catalysed by 2-isopropylmalate synthase: leuA (E2566_18235).
2. alpha-Isopropylmalate <=> (2R,3S)-3-Isopropylmalate. alpha-Isopropylmalate <=> 2-Isopropylmaleate + H2O (R03968, EC 4.2.1.33). Catalysed by 3-isopropylmalate/(R)-2-methylmalate dehydratase large subunit: leuC (E2566_18245); 3-isopropylmalate/(R)-2-methylmalate dehydratase small subunit: leuD (E2566_18250). Then: (2R,3S)-3-Isopropylmalate <=> 2-Isopropylmaleate + H2O (R04001, EC 4.2.1.33). Catalysed by 3-isopropylmalate/(R)-2-methylmalate dehydratase large subunit: leuC; 3-isopropylmalate/(R)-2-methylmalate dehydratase small subunit: leuD.
3. (2R,3S)-3-Isopropylmalate => 4-Methyl-2-oxopentanoate. (2R,3S)-3-Isopropylmalate + NAD+ <=> (2S)-2-Isopropyl-3-oxosuccinate + NADH + H+ (R04426, EC 1.1.1.85). Catalysed by 3-isopropylmalate dehydrogenase: leuB (E2566_18240). Then: 4-Methyl-2-oxopentanoate + CO2 <=> (2S)-2-Isopropyl-3-oxosuccinate (R01652). Non-enzymatic.

Reaction sequence 3 (genes listed for only part of it):
1. Pyruvate => (R)-2-Methylmalate. Reaction R07399. No gene is listed for this step.
2. (R)-2-Methylmalate => 2-Methylmaleate. (R)-2-Methylmalate <=> 2-Methylmaleate + H2O (R03896, EC 4.2.1.35). Catalysed by 3-isopropylmalate/(R)-2-methylmalate dehydratase large subunit: leuC; 3-isopropylmalate/(R)-2-methylmalate dehydratase small subunit: leuD.
3. 2-Methylmaleate => D-erythro-3-Methylmalate. 2-Methylmaleate + H2O <=> D-erythro-3-Methylmalate (R03898, EC 4.2.1.35). Catalysed by 3-isopropylmalate/(R)-2-methylmalate dehydratase large subunit: leuC; 3-isopropylmalate/(R)-2-methylmalate dehydratase small subunit: leuD.
4. D-erythro-3-Methylmalate => 2-Oxobutanoate. 2-Oxobutanoate + CO2 + NADH + H+ <=> D-erythro-3-Methylmalate + NAD+ (R00994, EC 1.1.1.85). Catalysed by 3-isopropylmalate dehydrogenase: leuB.

Further reactions:
* L-Threonine => 2-Oxobutanoate. L-Threonine <=> 2-Oxobutanoate + Ammonia (R00996, EC 4.3.1.19). Catalysed by threonine dehydratase: ilvA (E2566_01005), E2566_07830.
* 3-Methyl-2-oxobutanoic acid <=> L-Valine. L-Valine + Pyruvate <=> 3-Methyl-2-oxobutanoic acid + L-Alanine (R01215, EC 2.6.1.66). Catalysed by valine--pyruvate aminotransferase: E2566_00250; alanine-synthesizing transaminase: E2566_14500.
* L-Leucine <=> 4-Methyl-2-oxopentanoate. L-Leucine + 2-Oxoglutarate <=> 4-Methyl-2-oxopentanoate + L-Glutamate (R01090, EC 2.6.1.42). Catalysed by branched-chain amino acid aminotransferase: E2566_00995, E2566_14125.

This pathway is Valine, leucine and isoleucine biosynthesis - Pectobacterium punjabense.
KEGG pathway ppuj00290
Class: Metabolism > Amino acid metabolism

Modules complete in this genome:
* Valine/isoleucine biosynthesis, pyruvate => valine / 2-oxobutanoate => isoleucine (M00019)
* Isoleucine biosynthesis, threonine => 2-oxobutanoate => isoleucine (M00570)
* Leucine biosynthesis, 2-oxoisovalerate => 2-oxoisocaproate (M00432)
